Organism: Paenibacillus macerans. Proteins placed by automatic annotation (unreviewed entries).

Sub-pathway: S-adenosylmethioninamine from S-adenosyl-L-methionine
Step 1 of 1: adenosylmethionine decarboxylase (EC 4.1.1.50). Genes: speD (DJ90_3421, A0A090Z9T9)
  S-adenosyl-L-methionine + H(+) = S-adenosyl 3-(methylsulfanyl)propylamine + CO2 [RHEA:15981]

Pathway: S-adenosylmethioninamine biosynthesis (amine and polyamine biosynthesis) in Paenibacillus macerans.
